A KEGG organism pathway
Organism: Lentzea guizhouensis (Prokaryotes > Bacteria > Actinomycetota > Lentzea)
Projected from a reference pathway through KEGG orthologs, so not all of it need apply to this organism.

## Reaction sequence 1 (genes listed for only part of it)
1. Chorismate <=> Isochorismate (R01717, EC 5.4.4.2). Catalysed by menaquinone-specific isochorismate synthase: BBK82_17040.
2. Isochorismate => 2-Succinyl-5-enolpyruvyl-6-hydroxy-3-cyclohexene-1-carboxylate. Isochorismate + 2-Oxoglutarate <=> 2-Succinyl-5-enolpyruvyl-6-hydroxy-3-cyclohexene-1-carboxylate + CO2 (R08165, EC 2.2.1.9). Catalysed by 2-succinyl-5-enolpyruvyl-6-hydroxy-3-cyclohexene-1-carboxylate synthase: BBK82_17020.
3. 2-Succinyl-5-enolpyruvyl-6-hydroxy-3-cyclohexene-1-carboxylate => (1R,6R)-6-Hydroxy-2-succinylcyclohexa-2,4-diene-1-carboxylate. Reaction R08166. No gene is listed for this step.
4. (1R,6R)-6-Hydroxy-2-succinylcyclohexa-2,4-diene-1-carboxylate => 2-Succinylbenzoate. 2-Succinylbenzoate + H2O <=> (1R,6R)-6-Hydroxy-2-succinylcyclohexa-2,4-diene-1-carboxylate (R04031, EC 4.2.1.113). Catalysed by o-succinylbenzoate synthase: BBK82_08350, BBK82_11745, BBK82_38420.
5. 2-Succinylbenzoate => 2-Succinylbenzoyl-CoA. ATP + 2-Succinylbenzoate + CoA <=> AMP + Diphosphate + 2-Succinylbenzoyl-CoA (R04030, EC 6.2.1.26). Catalysed by o-succinylbenzoate---CoA ligase: BBK82_17010.
6. 2-Succinylbenzoyl-CoA <=> 1,4-Dihydroxy-2-naphthoyl-CoA. 2-Succinylbenzoyl-CoA <=> 1,4-Dihydroxy-2-naphthoyl-CoA + H2O (R07263, EC 4.1.3.36). Catalysed by naphthoate synthase: BBK82_17015.
7. 1,4-Dihydroxy-2-naphthoyl-CoA => 1,4-Dihydroxy-2-naphthoate. Reaction R07262. No gene is listed for this step.
8. 1,4-Dihydroxy-2-naphthoate + all-trans-Polyprenyl diphosphate => Demethylmenaquinol. all-trans-Polyprenyl diphosphate + 1,4-Dihydroxy-2-naphthoate <=> Demethylmenaquinol + Diphosphate + CO2 (R10757, EC 2.5.1.74). Catalysed by 1,4-dihydroxy-2-naphthoate polyprenyltransferase: BBK82_17000.
9. Demethylmenaquinol => Menaquinol. Demethylmenaquinol + S-Adenosyl-L-methionine <=> Menaquinol + S-Adenosyl-L-homocysteine (R09736, EC 2.1.1.163). Catalysed by demethylmenaquinone methyltransferase / 2-methoxy-6-polyprenyl-1,4-benzoquinol methylase: BBK82_17100.

## Reaction sequence 2 (genes listed for only part of it)
1. Chorismate <=> 4-Hydroxybenzoate. 4-Hydroxybenzoate + Pyruvate <=> Chorismate (R01302, EC 4.1.3.40). Catalysed by chorismate lyase / 3-hydroxybenzoate synthase: BBK82_47075.
2. 4-Hydroxybenzoate + all-trans-Polyprenyl diphosphate => 4-Hydroxy-3-polyprenylbenzoate. all-trans-Polyprenyl diphosphate + 4-Hydroxybenzoate <=> 4-Hydroxy-3-polyprenylbenzoate + Diphosphate (R05000, EC 2.5.1.39). Catalysed by 4-hydroxybenzoate polyprenyltransferase: BBK82_41625.
3. 4-Hydroxy-3-polyprenylbenzoate => 2-Polyprenylphenol. Reaction R04985. No gene is listed for this step.
4. 2-Polyprenylphenol => 2-Polyprenyl-6-hydroxyphenol. Reaction R08768. No gene is listed for this step.
5. 2-Polyprenyl-6-hydroxyphenol => 2-Polyprenyl-6-methoxyphenol. 2-Polyprenyl-6-hydroxyphenol + S-Adenosyl-L-methionine <=> 2-Polyprenyl-6-methoxyphenol + S-Adenosyl-L-homocysteine (R08769, EC 2.1.1.222). Catalysed by 2-polyprenyl-6-hydroxyphenyl methylase / 3-demethylubiquinone-9 3-methyltransferase: BBK82_42405.
6. 2-Polyprenyl-6-methoxyphenol => 2-Methoxy-6-all-trans-polyprenyl-1,4-benzoquinol. Reaction R12658. No gene is listed for this step.
7. 2-Methoxy-6-all-trans-polyprenyl-1,4-benzoquinol => 5-Methoxy-2-methyl-3-(all-trans-polyprenyl)benzene-1,4-diol. S-Adenosyl-L-methionine + 2-Methoxy-6-all-trans-polyprenyl-1,4-benzoquinol <=> S-Adenosyl-L-homocysteine + 5-Methoxy-2-methyl-3-(all-trans-polyprenyl)benzene-1,4-diol (R09737, EC 2.1.1.201). Catalysed by demethylmenaquinone methyltransferase / 2-methoxy-6-polyprenyl-1,4-benzoquinol methylase: BBK82_17100.
8. 5-Methoxy-2-methyl-3-(all-trans-polyprenyl)benzene-1,4-diol => 3-Demethylubiquinol. Reaction R12067. No gene is listed for this step.
9. 3-Demethylubiquinol => Ubiquinol. S-Adenosyl-L-methionine + 3-Demethylubiquinol <=> S-Adenosyl-L-homocysteine + Ubiquinol (R12657, EC 2.1.1.64). Catalysed by 2-polyprenyl-6-hydroxyphenyl methylase / 3-demethylubiquinone-9 3-methyltransferase: BBK82_42405.

## Further reactions
- 6-Amino-6-deoxyfutalosine => Futalosine. 6-Amino-6-deoxyfutalosine + H2O <=> Futalosine + Ammonia (R10695, EC 3.5.4.40). Catalysed by aminodeoxyfutalosine deaminase: BBK82_01670, BBK82_44150.
- Phylloquinone => Phylloquinol. Phylloquinone + NADH + H+ <=> Phylloquinol + NAD+ (R03816, EC 1.6.5.2). Catalysed by NAD(P)H dehydrogenase (quinone): BBK82_31260; NAD(P)H dehydrogenase (quinone): BBK82_02510; NAD(P)H dehydrogenase (quinone): BBK82_11125, BBK82_34375.
- Menaquinone => Menaquinol. Menaquinone + H+ + NADH <=> Menaquinol + NAD+ (R02964, EC 1.6.5.2). Catalysed by NAD(P)H dehydrogenase (quinone): BBK82_31260; NAD(P)H dehydrogenase (quinone): BBK82_02510; NAD(P)H dehydrogenase (quinone): BBK82_11125, BBK82_34375.
- 3-(4-Hydroxyphenyl)pyruvate => Homogentisate. 3-(4-Hydroxyphenyl)pyruvate + Oxygen <=> Homogentisate + CO2 (R02521, EC 1.13.11.27). Catalysed by 4-hydroxyphenylpyruvate dioxygenase: BBK82_10045.
- 2-Polyprenyl-6-methoxy-1,4-benzoquinone + S-Adenosyl-L-methionine <=> 2-Polyprenyl-3-methyl-6-methoxy-1,4-benzoquinone + S-Adenosyl-L-homocysteine (R08774). Catalysed by demethylmenaquinone methyltransferase / 2-methoxy-6-polyprenyl-1,4-benzoquinol methylase: BBK82_17100.

Name of this pathway: Ubiquinone and other terpenoid-quinone biosynthesis - Lentzea guizhouensis
KEGG pathway led00130
Class: Metabolism > Metabolism of cofactors and vitamins

Ubiquinone (UQ), also called coenzyme Q, and plastoquinone (PQ) are electron carriers in oxidative phosphorylation and photosynthesis, respectively. The quinoid nucleus of ubiquinone is derived from the shikimate pathway; 4-hydroxybenzoate is directly formed from chorismate in bacteria, while it can be formed from either chorismate or tyrosine in yeast. The following biosynthesis of terpenoid moiety involves reactions of prenylation, decarboxylation, and three hydroxylations alternating with three methylations. The order of these reactions are somewhat different between bacteria and yeast. Phylloquinone (vitamin K1), menaquinone (vitamin K2), and tocopherol (vitamin E) are fat-soluble vitamins. Phylloquinone is a compound present in all photosynthetic plants serving as a cofactor for photosystem I-mediated electron transport. Menaquinone is an obligatory component of the electron-transfer pathway in bacteria.
